poly-hydroxy fatty acids biosynthesis

Organism: Phaseolus vulgaris
Source: CommonbeanCyc enzyme list, placed on PMN pathways by enzyme name (computationally predicted pathway/genome database)

Identifier: PWY-6710
Synonyms: free fatty acid epoxidation via a P450
Pathway class: Hydroxylated Fatty Acid Biosynthesis
Linked pathways: 9,10-epoxystearate -> cutin biosynthesis
Evidence in the reference record: experimental
References: PMID 19120447

Summary (from the reference record of this pathway):
An Arabidopsis cytochrome P450, CYP77A4, was shown to catalyze expoxidation of free fatty acids, the first one of its kind characterized in plants [PMID 19120447]. The epoxides can be further metabolized by epoxide hydrolases and fatty acid hydroxylases to diols and poly-hydroxy fatty acids. Some of the derived metabolites are cutin monomers, i.e. 18-hydroxy-9,10-epoxystearate (see cutin biosynthesis), some others have antifungal properties possibly involved in plant defense, i.e. 12,13,17-trihydroxyoctadeca-9-enoate.

Reactions in order:
1. α-linolenate + NADPH + dioxygen + H+ => (9Z,12Z)-15,16-epoxyoctadeca-9,12-dienoate + NADP+ + H2O (EC 1.14.13; RXN-12139)
   enzyme: linolenate epoxidase, encoded by Phvul.011G016700, Phvul.007G104800, Phvul.002G097100, Phvul.002G125200, Phvul.002G097000, Phvul.003G076900
2. (9Z,12Z)-15,16-epoxyoctadeca-9,12-dienoate + H2O => (9Z,12Z)-15,16-dihydroxyoctadeca-9,12-dienoate (EC 3.3.2.10; RXN-12140)
   no enzyme is linked to this step in the database
3. α-linolenate + dioxygen + NADPH + H+ => (12Z,15Z)-9,10-epoxyoctadeca-12,15-dienoate + NADP+ + H2O (EC 1.14.13; RXN-12137)
   enzyme: linolenate epoxidase, encoded by Phvul.011G016700, Phvul.007G104800, Phvul.002G097100, Phvul.002G125200, Phvul.002G097000, Phvul.003G076900
4. (12Z,15Z)-9,10-epoxyoctadeca-12,15-dienoate + H2O => (12Z,15Z)-9,10-dihydroxyoctadeca-12,15-dienoate (EC 3.3.2.10; RXN-12141)
   no enzyme is linked to this step in the database
5. α-linolenate + dioxygen + NADPH + H+ => (9Z,15Z)-12,13-epoxy-octadeca-9,15-dienoate + NADP+ + H2O (EC 1.14.13; RXN-12138)
   enzyme: linolenate epoxidase, encoded by Phvul.011G016700, Phvul.007G104800, Phvul.002G097100, Phvul.002G125200, Phvul.002G097000, Phvul.003G076900
6. (9Z,15Z)-12,13-epoxy-octadeca-9,15-dienoate + H2O => (9Z,15Z)-12,13-dihydroxyoctadeca-9,15-dienoate (EC 3.3.2.10; RXN-12142)
   no enzyme is linked to this step in the database
7. a [glycerolipid]-linoleate + 2 ferrocytochrome b5 + dioxygen + 2 H+ => a [glycerolipid]-vernolate + 2 ferricytochrome b5 + H2O (EC 1.14.18; RXN-9703)
   enzyme: linoleate 12-epoxygenase, encoded by Phvul.011G016700, Phvul.007G104800, Phvul.002G097100, Phvul.002G125200, Phvul.002G097000, Phvul.003G076900
8. vernolate + NADPH + dioxygen + H+ => 9,10-12,13-diepoxyoctadecanoate + NADP+ + H2O (EC 1.14.13; RXN-12136)
   enzyme: vernolate expoxidase, encoded by Phvul.011G016700, Phvul.007G104800, Phvul.002G097100, Phvul.002G125200, Phvul.002G097000, Phvul.003G076900
9. vernolate + H2O => (9Z)-12,13-dihydroxyoctadeca-9-enoate (EC 3.3.2.10; RXN-12134)
   no enzyme is linked to this step in the database
10. (9Z)-12,13-dihydroxyoctadeca-9-enoate + dioxygen + NADPH + H+ => (9Z)-12,13,17-trihydroxyoctadeca-9-enoate + NADP+ + H2O (EC 1.14.13; RXN-12135)
   no enzyme is linked to this step in the database
11. oleate + NADPH + dioxygen + H+ => 9,10-epoxystearate + NADP+ + H2O (EC 1.14.13; RXN-12143)
   enzyme: oleate epoxidase, encoded by Phvul.011G016700, Phvul.007G104800, Phvul.002G097100, Phvul.002G125200, Phvul.002G097000, Phvul.003G076900

Genes (6): Phvul.011G016700, Phvul.007G104800, Phvul.002G097100, Phvul.002G125200, Phvul.002G097000, Phvul.003G076900
